Glutamate metabolism in Enterococcus faecalis ERR2221341
Subsystem of AGORA2 Enterococcus faecalis ERR2221341, a genome-scale metabolic model of Enterococcus faecalis ERR2221341, version 2.01. It holds 5 reactions and 5 genes.

- D-Glutamate <-> L-glutamate in the cytosol. glutamate racemase (EC 5.1.1.3), encoded by ERR2221341.contigs.RAST.CDS.1776. MetaNetX MNXR31606.
- ATP + L-glutamate + Ammonium -> ADP + L-glutamine + proton + hydrogenphosphate in the cytosol. Glutamine Synthetase (EC 6.3.1.2), encoded by ERR2221341.contigs.RAST.CDS.2606. Rhea 16172; KEGG R00253; MetaNetX MNXR100024.
- 2 L-glutamate + Nicotinamide adenine dinucleotide phosphate <-> 2-Oxoglutarate + L-glutamine + proton + Nicotinamide adenine dinucleotide phosphate - reduced in the cytosol. L-Glutamate:NADP+ oxidoreductase (transaminating) (EC 1.4.1.13), encoded by unknown gene and (ERR2221341.contigs.RAST.CDS.1522 or ERR2221341.contigs.RAST.CDS.1502). MetaNetX MNXR31609.
- L-glutamate + Water + Nicotinamide adenine dinucleotide phosphate <-> 2-Oxoglutarate + proton + Nicotinamide adenine dinucleotide phosphate - reduced + Ammonium in the cytosol. glutamate dehydrogenase (NADP) (EC 1.4.1.4), encoded by ERR2221341.contigs.RAST.CDS.2064. MetaNetX MNXR82980.
- 1-Pyrroline-5-carboxylate + 2 Water + Nicotinamide adenine dinucleotide -> L-glutamate + proton + Nicotinamide adenine dinucleotide - reduced in the cytosol. 1-pyrroline-5-carboxylate dehydrogenase (EC 1.5.1.12), no gene assigned. MetaNetX MNXR69619.